EMBL GEMs Pseudacidovorax intermedius NS331: Folate Metabolism
Organism: Pseudacidovorax intermedius NS331
12 reactions and 13 genes.
The model file names no subsystems; reactions are grouped by the subsystem or pathway that their identifiers have in BiGG, VMH, KEGG or MetaCyc, so a group may be only a fragment of its pathway.

- Glycolaldehyde + H2O + NAD+ → Glycolate + 2 H+ + NADH in the cytosol. Glycolaldehyde dehydrogenase (EC 1.2.1.21), encoded by WP_058644221.1.
- ATP + 2 Amino 4 hydroxy 6 hydroxymethyl 7 8 dihydropteridine → AMP + H+ + 2 Amino 4 hydroxy 6 hydroxymethyl 7 8 dihydropteridine diphosphate in the cytosol. 2-amino-4-hydroxy-6-hydroxymethyldihydropteridine diphosphokinase, encoded by WP_082702138.1.
- 4-Aminobenzoate + 2 Amino 4 hydroxy 6 hydroxymethyl 7 8 dihydropteridine diphosphate → Dihydropteroate + Diphosphate in the cytosol. Dihydropteroate synthase (EC 2.5.1.15), encoded by WP_058641496.1.
- 7,8-Dihydrofolate + NADP+ ⇌ NADPH + Folate in the cytosol. Dihydrofolate reductase, no gene assigned.
- NADPH + Folate → 7,8-Dihydrofolate + NADP+ in the cytosol. Folate reductase (EC 1.5.1.3), encoded by WP_058641646.1.
- 5-Formyltetrahydrofolate + H+ → H2O + 5,10-Methenyltetrahydrofolate in the cytosol. Aminomethyltransferase (EC 2.1.2.10), encoded by WP_058642090.1.
- H2O + 5,10-Methenyltetrahydrofolate ⇌ 10-Formyltetrahydrofolate + H+ in the cytosol. Methenyltetrahydrofolate cyclohydrolase (EC 3.5.4.9), encoded by WP_058644205.1.
- 10-Formyltetrahydrofolate + H2O → Formate + H+ + 5,6,7,8-Tetrahydrofolate in the cytosol. Formyltetrahydrofolate deformylase (EC 3.5.1.10), encoded by WP_058640494.1.
- Glycine + NAD+ + 5,6,7,8-Tetrahydrofolate → CO2 + 5,10-Methylenetetrahydrofolate + NADH + Ammonium in the cytosol. Glycine Cleavage System (EC 2.1.2.10), encoded by WP_058642996.1 and WP_058644413.1 and WP_058644414.1 and WP_058644415.1.
- 5,10-Methylenetetrahydrofolate + NADP+ ⇌ 5,10-Methenyltetrahydrofolate + NADPH in the cytosol. Methylenetetrahydrofolate dehydrogenase (NADP) (EC 1.5.1.5), encoded by WP_058644205.1.
- H2O + 5,10-Methenyltetrahydrofolate → 5-Formyltetrahydrofolate + H+ in the cytosol. Tetrahydrofolate aminomethyltransferase (EC 2.1.2.10), encoded by WP_058640641.1.
- 2 H+ + 5,10-Methylenetetrahydrofolate + NADPH → 5-Methyltetrahydrofolate + NADP+ in the cytosol. 5 10 methylenetetrahydrofolatereductase  NADPH (EC 1.5.1.20), encoded by WP_058640399.1.